Organism: Coccidioides immitis RS. Proteins placed by automatic annotation (unreviewed entries).

Member: galactokinase (EC 2.7.1.6). Genes: CIMG_03583 (J3KBP5)
  alpha-D-galactose + ATP = alpha-D-galactose 1-phosphate + ADP + H(+) [RHEA:13553]
Member: UDP-glucose--hexose-1-phosphate uridylyltransferase (EC 2.7.7.12). Genes: CIMG_08190 (J3K506)
  alpha-D-galactose 1-phosphate + UDP-alpha-D-glucose = alpha-D-glucose 1-phosphate + UDP-alpha-D-galactose [RHEA:13989]
Member: UDP-glucose 4-epimerase (EC 5.1.3.2). Genes: CIMG_00721 (A0A0E1RYE4)
  UDP-alpha-D-glucose = UDP-alpha-D-galactose [RHEA:22168]

Pathway: galactose metabolism (carbohydrate metabolism) in Coccidioides immitis RS.
